D-alanine biosynthesis in Fodinibius salinus

Class: Amino-acid biosynthesis. Proteins placed by automatic annotation (unreviewed entries).

Sub-pathway: D-alanine from L-alanine
Step 1 of 1: alanine racemase (EC 5.1.1.1). Genes: LX73_2133 (A0A5D3YHL2), LX73_2145 (A0A5D3YHT7)
  L-alanine = D-alanine [RHEA:20249]
